# Solute transport > primary active transport > P-type ATPase superfamily > P4 family > phospholipid flippase complex > regulatory component ALIS

Organism: Solanum tuberosum
Source: MapMan bin assignment (PLAZA 5.0)

Genes assigned to this bin (2):
- LOC102601398 (ALA-interacting subunit 5-like)
- PGSC0003DMG400023414

Identifier: 24.1.2.4.1.2
Parent bin: Solute transport > primary active transport > P-type ATPase superfamily > P4 family > phospholipid flippase complex
